Organism: Utricularia gibba
Source: MapMan bin assignment (PLAZA 5.0)

Component SecY2 (1):
unitig_744.g24627

Component SecE2 (1):
unitig_749.g14334

MapMan bin: Protein translocation > chloroplast > inner envelope Sec2 post-import insertion system
Identifier: 23.1.4
Parent bin: Protein translocation > chloroplast
Child terms with annotated genes: Protein translocation > chloroplast > inner envelope Sec2 post-import insertion system > component SecY2 (1); Protein translocation > chloroplast > inner envelope Sec2 post-import insertion system > component SecE2 (1)
